Pathway: Folate biosynthesis - Oratosquilla oratoria (Japanese mantis shrimp)
KEGG pathway oot00790
Organism: Oratosquilla oratoria (Japanese mantis shrimp) (Eukaryotes > Animals > other Arthropods > Crustaceans)
Derived from the reference map by orthology, which does not show that the pathway is active here.
Only part of this genome's gene assignments is listed here.
Class: Metabolism > Metabolism of cofactors and vitamins

Molybdenum cofactor biosynthesis, GTP => molybdenum cofactor (module M00880, complete in this genome):
Step 1: GTP => (8S)-3',8-Cyclo-7,8-dihydroguanosine 5'-triphosphate. GTP + S-Adenosyl-L-methionine + Reduced acceptor <=> (8S)-3',8-Cyclo-7,8-dihydroguanosine 5'-triphosphate + 5'-Deoxyadenosine + L-Methionine + Acceptor (R09394, EC 4.1.99.22). Catalysed by GTP 3',8-cyclase / cyclic pyranopterin monophosphate synthase: 143040226.
Step 2: (8S)-3',8-Cyclo-7,8-dihydroguanosine 5'-triphosphate => Precursor Z. (8S)-3',8-Cyclo-7,8-dihydroguanosine 5'-triphosphate + H2O <=> Precursor Z + Diphosphate (R11372, EC 4.6.1.17). Catalysed by GTP 3',8-cyclase / cyclic pyranopterin monophosphate synthase: 143040226.
Step 3: Precursor Z => Molybdopterin. Precursor Z + 2 Thiocarboxy-[sulfur-carrier protein] <=> Molybdopterin + 2 Sulfur-carrier protein (R09395, EC 2.8.1.12). Catalysed by molybdopterin synthase catalytic subunit: Mocs2B (143020937).
Step 4: Molybdopterin => Adenylated molybdopterin. ATP + Molybdopterin <=> Diphosphate + Adenylated molybdopterin (R09726, EC 2.7.7.75). Catalysed by gephyrin: 143021920.
Step 5: Adenylated molybdopterin => Molybdoenzyme molybdenum cofactor. Adenylated molybdopterin + Molybdate <=> Molybdoenzyme molybdenum cofactor + AMP + H2O (R09735, EC 2.10.1.1). Catalysed by gephyrin: 143021920.

Further reactions:
- 7,8-Dihydroneopterin 3'-triphosphate => 7,8-Dihydroneopterin. 7,8-Dihydroneopterin 3'-triphosphate + 3 H2O <=> 7,8-Dihydroneopterin + 3 Orthophosphate (R04620, EC 3.1.3.1). Catalysed by alkaline phosphatase: 143037477.
- Dihydropteroate => Dihydrofolate. ATP + Dihydropteroate + L-Glutamate <=> ADP + Orthophosphate + Dihydrofolate (R02237, EC 6.3.2.17). Catalysed by folylpolyglutamate synthase: 143032900.
- 7,8-Dihydroneopterin 3'-triphosphate => 6-Carboxy-5,6,7,8-tetrahydropterin. 7,8-Dihydroneopterin 3'-triphosphate + H2O <=> 6-Carboxy-5,6,7,8-tetrahydropterin + Acetaldehyde + Triphosphate (R09959, EC 4.1.2.50). Catalysed by 6-pyruvoyltetrahydropterin/6-carboxytetrahydropterin synthase: pr (143018571).
- 7,8-Dihydroneopterin 3'-triphosphate => 6-Pyruvoyltetrahydropterin. 7,8-Dihydroneopterin 3'-triphosphate <=> 6-Pyruvoyltetrahydropterin + Triphosphate (R04286, EC 4.2.3.12). Catalysed by 6-pyruvoyltetrahydropterin/6-carboxytetrahydropterin synthase: pr.
- Tetrahydrofolate <=> THF-L-glutamate. ATP + Tetrahydrofolate + L-Glutamate <=> ADP + Orthophosphate + THF-L-glutamate (R00942, EC 6.3.2.17). Catalysed by folylpolyglutamate synthase: 143032900.
- 6-Pyruvoyltetrahydropterin => 6-Lactoyl-5,6,7,8-tetrahydropterin. 6-Lactoyl-5,6,7,8-tetrahydropterin + NADP+ <=> 6-Pyruvoyltetrahydropterin + NADPH + H+ (R04285, EC 1.1.1.184, 1.1.1.21). Catalysed by aldehyde reductase: 143035028; carbonyl reductase 1: 143028179.
- Tetrahydrobiopterin => 4a-Hydroxytetrahydrobiopterin. L-Phenylalanine + Tetrahydrobiopterin + Oxygen <=> L-Tyrosine + 4a-Hydroxytetrahydrobiopterin (R07211, EC 1.14.16.1). Catalysed by phenylalanine-4-hydroxylase: Hn (143020388).
- Dihydrobiopterin <=> Tetrahydrobiopterin. Dihydrobiopterin + NADH + H+ <=> Tetrahydrobiopterin + NAD+ (R01793, EC 1.5.1.34). Catalysed by dihydropteridine reductase: Dhpr (143021343).
- Tetrahydrobiopterin => 4a-Hydroxytetrahydrobiopterin. L-Tyrosine + Tetrahydrobiopterin + Oxygen <=> 3,4-Dihydroxy-L-phenylalanine + 4a-Hydroxytetrahydrobiopterin (R07212, EC 1.14.16.2). Catalysed by tyrosine 3-monooxygenase: ple (143034660).
- Tetrahydrobiopterin => 4a-Hydroxytetrahydrobiopterin. L-Tryptophan + Tetrahydrobiopterin + Oxygen <=> 5-Hydroxy-L-tryptophan + 4a-Hydroxytetrahydrobiopterin (R07213, EC 1.14.16.4). Catalysed by tryptophan 5-monooxygenase: Trhn (143038904).
- Dihydrobiopterin <=> Tetrahydrobiopterin. Dihydrobiopterin + NADPH + H+ <=> Tetrahydrobiopterin + NADP+ (R01794, EC 1.5.1.34). Catalysed by dihydropteridine reductase: Dhpr.
- Sepiapterin => 7,8-Dihydrobiopterin. 7,8-Dihydrobiopterin + NADP+ <=> Sepiapterin + NADPH + H+ (R02975, EC 1.1.1.184). Catalysed by carbonyl reductase 1: 143028179.
- 6-(1'-Hydroxy-2'-oxopropyl)-tetrahydropterin => Tetrahydrobiopterin. Tetrahydrobiopterin + NADP+ <=> 6-(1'-Hydroxy-2'-oxopropyl)-tetrahydropterin + NADPH + H+ (R11764, EC 1.1.1.21). Catalysed by aldehyde reductase: 143035028.
- THF-polyglutamate <=> THF-polyglutamate. ATP + THF-polyglutamate(n) + L-Glutamate <=> ADP + Orthophosphate + THF-polyglutamate(n+1) (R04241, EC 6.3.2.17). Catalysed by folylpolyglutamate synthase: 143032900.
- THF-polyglutamate => Tetrahydrofolate. THF-polyglutamate + (n-1) H2O <=> Tetrahydrofolate + (n-1) L-Glutamate (R04242, EC 3.4.19.9). Catalysed by gamma-glutamyl hydrolase: 143018973, 143020539, 143021323, 143038418.

Modules complete in this genome:
- Molybdenum cofactor biosynthesis, GTP => molybdenum cofactor (M00880)
